AGORA2 Kingella denitrificans ATCC 33394: Propanoate metabolism
Organism: Kingella denitrificans ATCC 33394
3 reactions and 3 genes.
Reactions are grouped by the subsystem they have in other AGORA2 strains.

1. Acetoacetyl Coenzyme A:Acetate Coa-Transferase, EC 6.2.1.16
   Acetoacetate + ATP + CoA -> Acetoacetyl-CoA + AMP + Diphosphate  (cytoplasm)
   Genes: unknown gene and HMPREF9098_RS00300

2. Phosphate acetyltransferase, EC 2.3.1.8
   phosphate + Propanoyl-CoA -> CoA + Propanoyl phosphate  (cytoplasm)
   Genes: HMPREF9098_RS04255

3. Propionate kinase, EC 2.7.2.1
   ADP + Propanoyl phosphate <-> ATP + Propionate  (cytoplasm)
   Genes: HMPREF9098_RS00215